Organism: Chryseobacterium angstadtii. Proteins placed by automatic annotation (unreviewed entries).

Sub-pathway: 3-deoxy-D-manno-octulosonate from D-ribulose 5-phosphate
Step 2 of 3: 3-deoxy-8-phosphooctulonate synthase (EC 2.5.1.55). Genes: ACM46_12730 (A0A0J7IF21)
  D-arabinose 5-phosphate + phosphoenolpyruvate + H2O = 3-deoxy-alpha-D-manno-2-octulosonate-8-phosphate + phosphate [RHEA:14053]

Pathway: 3-deoxy-D-manno-octulosonate biosynthesis (carbohydrate biosynthesis) in Chryseobacterium angstadtii.
